Carbohydrate-active enzymes of one genome, by CAZy family (locus or protein name [GenBank protein]).
Glycoside Hydrolases (GH) in 66 proteins; GlycosylTransferases (GT) in 44 proteins; Polysaccharide Lyases (PL) in 1 proteins; Carbohydrate Esterases (CE) in 5 proteins; Carbohydrate-Binding Modules (CBM) in 11 proteins

GH1
  M0M92_07490 [UPS74109.1]
  M0M92_20325 [UPS71645.1]
  M0M92_20410 [UPS71662.1]
  M0M92_18975 [UPS71409.1]
  M0M92_21215 [UPS71813.1]
  M0M92_17290 (AscB) [UPS71099.1]
  M0M92_13795 [UPS70473.1]
  M0M92_21620 (BglA) [UPS71882.1]
GH2
  M0M92_11755 [UPS74875.1]
GH3
  M0M92_08865 (NagZ) [UPS74360.1]
  M0M92_19840 [UPS71561.1]
  M0M92_17250 (BglX) [UPS71091.1]
GH4
  M0M92_25215 [UPS72543.1]
  M0M92_01235 [UPS72975.1]
  M0M92_25615 [UPS72612.1]
  M0M92_12210 [UPS74961.1]
  M0M92_09620 [UPS74499.1]
  M0M92_10395 [UPS74637.1]
GH5+CBM35
  M0M92_20415 [UPS71663.1]
GH8
  M0M92_24535 [UPS72423.1]
  M0M92_24495 (BcsZ) [UPS72415.1]
GH13
  M0M92_24795 [UPS72468.1]
  M0M92_01885 (TreC) [UPS73093.1]
  M0M92_16430 (AmyA) [UPS70944.1]
  M0M92_13170 [UPS70362.1]
GH18
  M0M92_09445 [UPS74466.1]
GH23
  M0M92_03035 (SltY) [UPS73295.1]
  M0M92_21900 (MltC) [UPS71936.1]
  M0M92_19405 (MltF) [UPS71486.1]
  M0M92_15590 (EmtA) [UPS70791.1]
GH23+CBM50+CBM50
  M0M92_04265 (MltD) [UPS73522.1]
GH24
  M0M92_18385 [UPS75276.1]
  M0M92_16165 [UPS70896.1]
GH31
  M0M92_07515 [UPS74113.1]
GH32
  M0M92_21280 [UPS75304.1]
  M0M92_26145 [UPS72711.1]
  M0M92_05740 [UPS73796.1]
GH33
  M0M92_11870 [UPS74896.1]
GH36
  M0M92_26125 [UPS72707.1]
GH37
  M0M92_24435 [UPS72403.1]
  M0M92_15580 [UPS70789.1]
GH42
  M0M92_01715 [UPS73059.1]
  M0M92_05325 [UPS73719.1]
GH43
  M0M92_03685 [UPS73420.1]
GH53
  M0M92_05320 [UPS73718.1]
GH77
  M0M92_23935 (MalQ) [UPS72310.1]
GH78
  M0M92_13100 [UPS75221.1]
GH91
  M0M92_26150 [UPS72712.1]
GH102
  M0M92_20855 (MltA) [UPS71747.1]
GH103
  M0M92_20210 (MltB) [UPS71624.1]
GH105
  M0M92_16055 [UPS70877.1]
GH108
  M0M92_10100 [UPS74586.1]
GH127
  M0M92_24820 [UPS72473.1]
GH186
  M0M92_08655 (MdoG) [UPS74322.1]
  M0M92_13720 [UPS70458.1]
GHnc
  M0M92_10340 [UPS74627.1]
  M0M92_24790 [UPS72467.1]
  M0M92_27280 (fragment) [UPS75413.1]
  M0M92_29270 [UPS75805.1]
  M0M92_16200 [UPS70903.1]
  M0M92_08820 (YceG) [UPS74352.1]
GT2
  M0M92_25010 [UPS72508.1]
  M0M92_08660 (MdoH) [UPS74323.1]
  M0M92_24505 (BcsA) [UPS72417.1]
  M0M92_24315 (ArnC) [UPS72381.1]
  M0M92_24935 (fragment) [UPS75339.1]
  M0M92_24235 [UPS72365.1]
  M0M92_24555 (BcsA) [UPS72427.1]
  M0M92_01285 (PgaC) [UPS72984.1]
  M0M92_25000 [UPS72506.1]
  M0M92_16955 [UPS71038.1]
  M0M92_16970 [UPS71041.1]
GT4
  M0M92_24995 [UPS72505.1]
  M0M92_08260 [UPS74251.1]
  M0M92_24990 [UPS72504.1]
  M0M92_16870 (WbdC) [UPS71021.1]
  M0M92_16960 [UPS71039.1]
  M0M92_16875 [UPS71022.1]
GT4+GT4+GT4
  M0M92_16880 [UPS71023.1]
GT5
  M0M92_23975 (GlgA) [UPS72318.1]
GT9
  M0M92_24985 (RfaQ) [UPS72503.1]
  M0M92_24955 (RfaF) [UPS72497.1]
  M0M92_09275 [UPS75166.1]
  M0M92_24975 [UPS72501.1]
  M0M92_24960 (RfaC) [UPS72498.1]
GT19
  M0M92_04110 (LpxB) [UPS73499.1]
GT20
  M0M92_16070 (OtsA) [UPS70880.1]
GT26
  M0M92_00185 (RffM) [UPS72791.1]
GT28
  M0M92_03585 (MurG) [UPS73400.1]
GT30
  M0M92_25005 (WaaA) [UPS72507.1]
GT35
  M0M92_23970 (GlgP) [UPS72317.1]
  M0M92_23940 (MalP) [UPS72311.1]
  M0M92_08315 [UPS74260.1]
GT51
  M0M92_23840 (MrcA) [UPS72291.1]
  M0M92_03955 (MrcB) [UPS73469.1]
  M0M92_19230 (PbpC) [UPS71454.1]
  M0M92_22945 (MtgA) [UPS72125.1]
GT56
  M0M92_00175 [UPS72789.1]
GT73
  M0M92_24965 [UPS72499.1]
GT83
  M0M92_24300 (ArnT) [UPS72378.1]
GT119
  M0M92_03580 (FtsW) [UPS73399.1]
  M0M92_06565 (MrdB) [UPS73949.1]
GT120
  M0M92_00180 (WzyE) [UPS72790.1]
GT121
  M0M92_24970 [UPS72500.1]
GT124
  M0M92_16965 [UPS71040.1]
PL22
  M0M92_21310 [UPS71829.1]
CE4
  M0M92_12885 (PuuE) [UPS75218.1]
CE4+GH153
  M0M92_01290 (PgaB) [UPS72985.1]
CE8
  M0M92_07190 [UPS74049.1]
CE9
  M0M92_06725 (NagA) [UPS73972.1]
CE11
  M0M92_03615 (LpxC) [UPS73406.1]
CBM34+GH13
  M0M92_04865 (MalZ) [UPS73634.1]
CBM41+CBM48+GH13
  M0M92_03935 (PulA) [UPS73465.1]
CBM48+GH13
  M0M92_23985 (GlgX) [UPS72320.1]
  M0M92_23990 (GlgB) [UPS72321.1]
CBM50
  M0M92_12470 (LysM) [UPS75000.1]
  M0M92_21550 [UPS71869.1]
  M0M92_15965 (MepM) [UPS70861.1]
  M0M92_20595 (NlpD) [UPS71697.1]

Name of this entry: Klebsiella quasipneumoniae KP20-558.